FMN biosynthesis in Rhodococcus koreensis

Class: Cofactor biosynthesis. Proteins placed by automatic annotation (unreviewed entries).

Sub-pathway: FMN from riboflavin (ATP route)
Step 1 of 1: riboflavin kinase (EC 2.7.1.26); FAD synthase (EC 2.7.7.2). Genes: SAMN04490239_2224 (A0A1H4NCM2)
  riboflavin + ATP = FMN + ADP + H(+) [RHEA:14357]
  FMN + ATP + H(+) = FAD + diphosphate [RHEA:17237]
